N(7)-methylguanine-tRNA biosynthesis in Mycobacterium cookii

Class: tRNA modification. Proteins placed by automatic annotation (unreviewed entries).

Member: tRNA (guanine(46)-N(7))-methyltransferase (EC 2.1.1.33). Genes: trmB (MCOO_35270, A0A7I7L1Q3)
  guanosine(46) in tRNA + S-adenosyl-L-methionine = N(7)-methylguanosine(46) in tRNA + S-adenosyl-L-homocysteine [RHEA:42708]
